EMBL GEMs Acidihalobacter ferrooxidans V8: Tyrosine, Tryptophan, and Phenylalanine Metabolism
Organism: Acidihalobacter ferrooxidans V8
20 reactions and 22 genes.
The model file names no subsystems; reactions are grouped by the subsystem or pathway that their identifiers have in BiGG, VMH, KEGG or MetaCyc, so a group may be only a fragment of its pathway.

1. 3-deoxy-D-arabino-heptulosonate 7-phosphate synthetase, EC 2.5.1.54
   D-Erythrose 4-phosphate + H2O + Phosphoenolpyruvate => 2-Dehydro-3-deoxy-D-arabino-heptonate 7-phosphate + Phosphate  (cytosol)
   Genes: WP_076838346.1

2. 3-dehydroquinate synthase, EC 4.2.3.4
   2-Dehydro-3-deoxy-D-arabino-heptonate 7-phosphate => 3-Dehydroquinate + Phosphate  (cytosol)
   Genes: WP_076837982.1

3. 3-dehydroquinate dehydratase, irreversible, EC 4.2.1.10
   3-Dehydroquinate => 3-Dehydroshikimate + H2O  (cytosol)
   Genes: WP_076837664.1

4. Shikimate dehydrogenase, EC 1.1.1.282
   3-Dehydroshikimate + H+ + NADPH <=> NADP+ + Shikimate  (cytosol)
   Genes: WP_076838039.1

5. Shikimate kinase, EC 2.7.1.71
   ATP + Shikimate => ADP + H+ + Shikimate 5-phosphate  (cytosol)
   Genes: WP_076837980.1

6. 3-phosphoshikimate 1-carboxyvinyltransferase, EC 2.5.1.19
   Phosphoenolpyruvate + Shikimate 5-phosphate <=> 5-O-(1-Carboxyvinyl)-3-phosphoshikimate + Phosphate  (cytosol)
   Genes: WP_076836458.1

7. Chorismate synthase, EC 4.2.3.5
   5-O-(1-Carboxyvinyl)-3-phosphoshikimate => Chorismate + Phosphate  (cytosol)
   Genes: WP_076837168.1

8. Anthranilate synthase, EC 4.1.3.27
   Chorismate + L-Glutamine => Anthranilate + L-Glutamate + H+ + Pyruvate  (cytosol)
   Genes: WP_076838100.1 or (WP_076835183.1 and WP_076835184.1) or (WP_076835184.1 and WP_076838572.1)

9. Anthranilate phosphoribosyltransferase, EC 2.4.2.18
   Anthranilate + 5-Phospho-alpha-D-ribose 1-diphosphate => Diphosphate + N-(5-Phospho-D-ribosyl)anthranilate  (cytosol)
   Genes: WP_076835185.1

10. Phosphoribosylanthranilate isomerase (irreversible), EC 5.3.1.24
   N-(5-Phospho-D-ribosyl)anthranilate => 1-(2-Carboxyphenylamino)-1-deoxy-D-ribulose 5-phosphate  (cytosol)
   Genes: WP_076838435.1

11. Indole-3-glycerol-phosphate synthase, EC 4.1.1.48
   1-(2-Carboxyphenylamino)-1-deoxy-D-ribulose 5-phosphate + H+ => C'-(3-Indolyl)-glycerol 3-phosphate + CO2 + H2O  (cytosol)
   Genes: WP_076835186.1

12. Tryptophan synthase (indoleglycerol phosphate), EC 4.2.1.20
   C'-(3-Indolyl)-glycerol 3-phosphate + L-Serine => Glyceraldehyde 3-phosphate + H2O + L-Tryptophan  (cytosol)
   Genes: WP_076836594.1 and WP_076836595.1

13. Tryptophan synthase (indoleglycerol phosphate), EC 4.2.1.20
   C'-(3-Indolyl)-glycerol 3-phosphate => Glyceraldehyde 3-phosphate + Indole  (cytosol)
   Genes: WP_076836595.1

14. Tryptophan synthase (indole), EC 4.2.1.20
   Indole + L-Serine => H2O + L-Tryptophan  (cytosol)
   Genes: WP_076835528.1 or WP_076836594.1

15. Phenylalanine transaminase, EC 2.6.1.9
   2-Oxoglutarate + L-Phenylalanine <=> L-Glutamate + Phenylpyruvate  (cytosol)
   Genes: WP_076835536.1 or WP_076835841.1 or WP_076836470.1 or WP_076836840.1

16. Tyrosine transaminase, EC 2.6.1.1, 2.6.1.5, 2.6.1.57
   2-Oxoglutarate + L-Tyrosine <=> 3-(4-Hydroxyphenyl)pyruvate + L-Glutamate  (cytosol)
   Genes: WP_076835841.1 or WP_076836470.1 or WP_076836840.1

17. Chorismate mutase, EC 5.4.99.5
   Chorismate => Prephenate  (cytosol)
   Genes: WP_076838404.1

18. Prephenate dehydrogenase, EC 1.3.1.12
   NAD+ + Prephenate => 3-(4-Hydroxyphenyl)pyruvate + CO2 + NADH  (cytosol)
   Genes: WP_076836458.1

19. Prephenate dehydratase, EC 4.2.1.91
   H+ + Prephenate => CO2 + H2O + Phenylpyruvate  (cytosol)
   Genes: WP_076838404.1

20. Indole 3 pyruvate decarboxylase, EC 4.1.1.74
   H+ + Indolepyruvate <=> CO2 + Indole 3 acetaldehyde  (cytosol)